1-deoxy-D-xylulose 5-phosphate biosynthesis in Pedobacter westerhofensis

Class: Metabolic intermediate biosynthesis. Proteins placed by automatic annotation (unreviewed entries).

Sub-pathway: 1-deoxy-D-xylulose 5-phosphate from D-glyceraldehyde 3-phosphate and pyruvate
Step 1 of 1: 1-deoxy-D-xylulose-5-phosphate synthase (EC 2.2.1.7). Genes: dxs (SAMN06265348_103207, A0A521C4K9)
  D-glyceraldehyde 3-phosphate + pyruvate + H(+) = 1-deoxy-D-xylulose 5-phosphate + CO2 [RHEA:12605]
